Trehalose biosynthesis in Solanum lycopersicum

Class: Glycan biosynthesis. Proteins placed by automatic annotation (unreviewed entries).

Member: trehalose-phosphatase (EC 3.1.3.12). Genes: Solyc02g071590.2 (A0A3Q7F304), Solyc03g007290.3 (A0A3Q7FG61), LOC101263696 (A0A3Q7G624), LOC101249633 (A0A3Q7G8A9), Solyc04g082550.2 (A0A3Q7G8M3), Solyc03g083960.3 (A0A3Q7GAK5), LOC101247621 (A0A3Q7GJ11), LOC101255111 (A0A3Q7GXE2), Solyc08g079060.3 (A0A3Q7HV25)
  alpha,alpha-trehalose 6-phosphate + H2O = alpha,alpha-trehalose + phosphate [RHEA:23420]
